A KEGG organism pathway
Organism: Corynebacterium singulare (Prokaryotes > Bacteria > Actinomycetota > Corynebacterium)
Derived from the reference map by orthology, which does not show that the pathway is active here.

Reactions:
OPC8-CoA => trans-2-Enoyl-OPC8-CoA. OPC8-CoA + FAD <=> trans-2-Enoyl-OPC8-CoA + FADH2 (R07888, EC 1.3.3.6). Catalysed by acyl-CoA oxidase: acx (CSING_11215).
OPC6-CoA => trans-2-Enoyl-OPC6-CoA. OPC6-CoA + FAD <=> trans-2-Enoyl-OPC6-CoA + FADH2 (R07892, EC 1.3.3.6). Catalysed by acyl-CoA oxidase: acx.
OPC4-CoA => trans-2-Enoyl-OPC4-CoA. OPC4-CoA + FAD <=> trans-2-Enoyl-OPC4-CoA + FADH2 (R07896, EC 1.3.3.6). Catalysed by acyl-CoA oxidase: acx.

The pathway described above: alpha-Linolenic acid metabolism - Corynebacterium singulare
KEGG pathway csx00592
Class: Metabolism > Lipid metabolism
